Urate degradation in Medicago truncatula

Class: Purine metabolism. Proteins placed by automatic annotation (unreviewed entries).

Sub-pathway: (S)-allantoin from urate
Step 1 of 3: factor independent urate hydroxylase (EC 1.7.3.3). Genes: MTR_1g048370 (A2SXR2), B7FHK5, I3T019
  urate + O2 + H2O = 5-hydroxyisourate + H2O2 [RHEA:21368]

Not placed at a step:
Other members. Genes: A0A072VI86
